Fructan biosynthesis

Organism: Phaseolus vulgaris
Source: Plant Reactome R-PVU-1119360; GO: fructan biosynthetic process (GO:0010146)

Inferred computationally, by protein orthology, from the curated rice pathway; names of forms and residue numbers follow that pathway's proteins.

Parent pathway: Carbohydrate metabolism

Steps:

Step 1. sucrose+sucrose->1-kestotriose+beta-D-glucose
Equation: 2 Suc -> 1-kestotriose + beta-D-glucose
Location: cytosol
Enzyme or catalyst: Homologues of glycosyl hydrolases (LOC_OS02G01590.1), sucrose 1F-fructosyltransferase activity (EC 2.4.1.99)
Where:
  Suc = sucrose
  1-kestotriose = 1-kestose
  beta-D-glucose = D-glucopyranose
  Homologues of glycosyl hydrolases (LOC_OS02G01590.1) = any of LOC137810527, LOC137834638, LOC137831549, LOC137808044

Members (4): LOC137808044, LOC137810527, LOC137831549, LOC137834638